MapMan bin: RNA processing > RNA surveillance > mRNA deadenylation-dependent decay > exoribonuclease (SOV)
Species: Erigeron canadensis
Database: MapMan bin assignment (PLAZA 5.0)
Identifier: 16.4.2.7
Parent bin: RNA processing > RNA surveillance > mRNA deadenylation-dependent decay

Genes assigned to this bin (1):
- ECA246G1773
